Gut microbiome atlas model msp_0667: Galactose metabolism
Organism: unclassified Prevotellaceae (metagenomic species pangenome msp_0667)
21 reactions.
The model file names no subsystems; reactions are grouped by the subsystem or pathway that their identifiers have in BiGG, VMH, KEGG or MetaCyc, so a group may be only a fragment of its pathway.

reaction | equation | compartment | EC | gene rule | PMID
UDPglucose 4-epimerase | UDP-glucose ⇌ UDP-galactose | cytosol | 5.1.3.2 | - | -
UDP-D-galactopyranose furanomutase | UDP-galactose ⇌ UDP-D-galacto-1,4-furanose | cytosol | 5.4.99.9 | - | -
UDPglucose:alpha-D-galactose-1-phosphate uridylyltransferase | UDP-glucose + D-Galactose 1-phosphate ⇌ UDP-galactose + Glucose-1-phosphate | cytosol | 2.7.7.12 | - | -
Galactosylglycerol galactohydrolase | H2O + Galactosylglycerol → Glycerol + Galactose | cytosol | 3.2.1.22 | - | -
ATP:D-galactose 1-phosphotransferase | ATP + Galactose → ADP + D-Galactose 1-phosphate | cytosol | 2.7.1.6 | - | -
D-Galactose:oxygen 6-oxidoreductase | H2O + O2 + Galactose → H2O2 + H+ + D-Galactonate | cytosol | 1.1.3.9 | - | -
1-alpha-D-Galactosyl-myo-inositol galactohydrolase | H2O + Galactinol → Galactose + L-Inositol | cytosol | 3.2.1.22 | - | -
Epimelibiose galactohydrolase | H2O + Epimelibiose → Galactose + D-Mannose | cytosol | 3.2.1.22 | - | -
Melibiitol galactohydrolase | H2O + Melibiitol → Galactose + Sorbitol | cytosol | 3.2.1.22 | - | -
D-Galactose 6-phosphate ketol-isomerase | 6-Phospho-D-galactose ⇌ D-Tagatose 6-phosphate | cytosol | 5.3.1.26 | - | -
ATP:D-tagatose-6-phosphate 1-phosphotransferase | ATP + D-Tagatose 6-phosphate → ADP + D-Tagatose 1,6-biphosphate | cytosol | 2.7.1.11, 2.7.1.144, 2.7.1.145, 2.7.1.56 | - | -
ITP:D-Tagatose 6-phosphate 1-phosphotransferase | ITP + D-Tagatose 6-phosphate ⇌ IDP + D-Tagatose 1,6-biphosphate | cytosol | 2.7.1.11 | - | -
CTP:D-Tagatose 6-phosphate 1-phosphotransferase | CTP + D-Tagatose 6-phosphate → CDP + D-Tagatose 1,6-biphosphate | cytosol | 2.7.1.11 | - | -
UTP:D-Tagatose 6-phosphate 1-phosphotransferase | UTP + D-Tagatose 6-phosphate → UDP + D-Tagatose 1,6-biphosphate | cytosol | 2.7.1.11 | - | -
a-galactosidase (stachyose) | H2O + Stachyose → Galactose + Melitose | cytosol | 3.2.1.22 | - | -
Raffinose galactohydrolase | H2O + Melitose → Sucrose + Galactose | cytosol | 3.2.1.22 | - | -
alpha-D-Glucoside glucohydrolase | H2O + Sucrose → D-Glucose + D-Fructose | cytosol | 3.2.1.20, 3.2.1.26, 3.2.1.48 | - | -
Raffinose fructohydrolase | H2O + Melitose → D-Fructose + Melibiose | cytosol | 3.2.1.26 | - | -
alpha-D-Glucoside glucohydrolase | H2O + Melibiose → D-Glucose + Galactose | cytosol | 3.2.1.20, 3.2.1.22 | - | -
Stachyose fructohydrolase | H2O + Stachyose → D-Fructose + Manninotriose | cytosol | 3.2.1.26 | - | -
rxn03838 | H2O + Manninotriose → Galactose + Melibiose | cytosol | 3.2.1.22 | - | -